Vitamin B6 metabolism - Syntrophobacter fumaroxidans
KEGG pathway sfu00750
Organism: Syntrophobacter fumaroxidans (Prokaryotes > Bacteria > Thermodesulfobacteriota > Syntrophobacter)
Projected from a reference pathway through KEGG orthologs, so not all of it need apply to this organism.
Class: Metabolism > Metabolism of cofactors and vitamins

[Pyridoxal phosphate biosynthesis, erythrose-4P => pyridoxal-P (module M00124, partly present)]
1) D-Erythrose 4-phosphate <=> 4-Phospho-D-erythronate. Reaction R01825. No gene is listed for this step.
2) 4-Phospho-D-erythronate <=> 2-Oxo-3-hydroxy-4-phosphobutanoate. Reaction R04210. No gene is listed for this step.
3) 2-Oxo-3-hydroxy-4-phosphobutanoate <=> O-Phospho-4-hydroxy-L-threonine. O-Phospho-4-hydroxy-L-threonine + 2-Oxoglutarate <=> 2-Oxo-3-hydroxy-4-phosphobutanoate + L-Glutamate (R05085, EC 2.6.1.52). Catalysed by phosphoserine aminotransferase: Sfum_2083.
4) O-Phospho-4-hydroxy-L-threonine => 2-Amino-3-oxo-4-phosphonooxybutyrate. O-Phospho-4-hydroxy-L-threonine + NAD+ <=> 2-Amino-3-oxo-4-phosphonooxybutyrate + NADH + H+ (R05681, EC 1.1.1.262). Catalysed by 4-hydroxythreonine-4-phosphate dehydrogenase: Sfum_1601.
5) 2-Amino-3-oxo-4-phosphonooxybutyrate => 3-Amino-2-oxopropyl phosphate. 2-Amino-3-oxo-4-phosphonooxybutyrate <=> 3-Amino-2-oxopropyl phosphate + CO2 (R07406, EC 1.1.1.262). Catalysed by 4-hydroxythreonine-4-phosphate dehydrogenase: Sfum_1601.
6) 3-Amino-2-oxopropyl phosphate => Pyridoxine phosphate. 3-Amino-2-oxopropyl phosphate + 1-Deoxy-D-xylulose 5-phosphate <=> Pyridoxine phosphate + Orthophosphate + 2 H2O (R05838, EC 2.6.99.2). Catalysed by pyridoxine 5-phosphate synthase: Sfum_2166.
7) Pyridoxine phosphate => Pyridoxal phosphate. Reaction R00278. No gene is listed for this step.

[Further reactions]
* O-Phospho-4-hydroxy-L-threonine => 4-Hydroxy-L-threonine. O-Phospho-4-hydroxy-L-threonine + H2O <=> 4-Hydroxy-L-threonine + Orthophosphate (R05086, EC 4.2.3.1). Catalysed by threonine synthase: Sfum_1930.
